EMBL GEMs Poseidonocella sedimentorum KMM 9023 NRIC 0796 JCM 17311 KCTC 23692: Amino acids and related molecules
Organism: Poseidonocella sedimentorum KMM 9023 NRIC 0796 JCM 17311 KCTC 23692
6 reactions and 4 genes.
The model file names no subsystems; reactions are grouped by the subsystem or pathway that their identifiers have in BiGG, VMH, KEGG or MetaCyc, so a group may be only a fragment of its pathway.

reaction | equation | compartment | EC | gene rule | PMID
Dihydroxy acid dehydratase  2 3 dihydroxy 3 methylpentanoate | (R)-2,3-Dihydroxy-3-methylpentanoate => H2O + R 2 Oxo 3 methylpentanoate | cytosol | - | WP_092076929.1 | -
Isoleucine dehydrogenase | H2O + L-Isoleucine + NAD+ <=> H+ + NADH + Ammonium + R 2 Oxo 3 methylpentanoate | cytosol | 1.4.1.20, 1.4.1.9 | - | -
Histidinol phosphate transaminase | L-Glutamate + 3-(Imidazol-4-yl)-2-oxopropyl phosphate => 2-Oxoglutarate + H+ + L-Histidinol phosphate | cytosol | 2.6.1.9 | WP_092080104.1 | -
Ornithine carbamoyltransferase | Carbamoyl phosphate + L Ornithine <=> L-Citrulline + H+ + Phosphate | cytosol | 2.1.3.3 | WP_092082116.1 | -
L methionine S oxide reductase  trdrd | Reduced thioredoxin + L Methionine S oxide => H2O + L-Methionine + Oxidized thioredoxin | cytosol | 1.8.4.13, 1.8.4.14 | WP_092076943.1 | -
L methionine S oxide reductase  H2O2 | Hydrogen peroxide + L-Methionine => H2O + L Methionine S oxide | cytosol | - | WP_092076943.1 | -